EMBL GEMs Dactylosporangium aurantiacum NRRL B 8018: Transport, Outer Membrane
Organism: Dactylosporangium aurantiacum NRRL B 8018
15 reactions and 2 genes.
The model file names no subsystems; reactions are grouped by the subsystem or pathway that their identifiers have in BiGG, VMH, KEGG or MetaCyc, so a group may be only a fragment of its pathway.

reaction | equation | compartment | EC | gene rule | PMID
Ketogluconate transport via diffusion  extracellular to periplasm | 2-Dehydro-D-gluconate [extracellular space] <=> 2-Dehydro-D-gluconate [periplasm] | several | - | - | -
3-methylbutanoic acid transport via diffusion (extracellular to periplasm) | 3-Methylbutanoic acid [extracellular space] <=> 3-Methylbutanoic acid [periplasm] | several | - | WP_033360538.1 | -
4-hydroxybenzaldehyde transport via diffusion (extracellular to periplasm) | 4-Hydroxybenzaldehyde [extracellular space] <=> 4-Hydroxybenzaldehyde [periplasm] | several | - | WP_033360538.1 | -
4-Hydroxybenzoate transport (extracellular) | 4-Hydroxybenzoate [extracellular space] <=> 4-Hydroxybenzoate [periplasm] | several | - | WP_033360538.1 | -
Adenosine transport via diffusion (extracellular to periplasm) | Adenosine [extracellular space] <=> Adenosine [periplasm] | several | - | - | -
Arsenate transporter (extracellular to periplasm) | Arsenate [extracellular space] <=> Arsenate [periplasm] | several | - | WP_033360538.1 | -
Deoxyadenosine transport via diffusion (extracellular to periplasm) | Deoxyadenosine [extracellular space] <=> Deoxyadenosine [periplasm] | several | - | - | -
Deoxycytidine transport via diffusion (extracellular to periplasm) | Deoxycytidine [extracellular space] <=> Deoxycytidine [periplasm] | several | - | - | -
Guanine transport via diffusion (extracellular to periplasm) | Guanine [extracellular space] <=> Guanine [periplasm] | several | - | WP_033360538.1 | -
4-hydroxyphenylacetate transport via diffusion (extracellular to periplasm) | 4-Hydroxyphenylacetate [extracellular space] <=> 4-Hydroxyphenylacetate [periplasm] | several | - | WP_033359503.1 | -
Isobutyrate transport via diffusion (extracellular to periplasm) | Isobutyrate [extracellular space] <=> Isobutyrate [periplasm] | several | - | WP_033360538.1 | -
Oxalate:Formate antiporter (extracellular to periplasm) | Oxalate [extracellular space] <=> Oxalate [periplasm] | several | - | WP_033360538.1 | -
Protoheme transport irreversible out via diffusion (periplasm to extracellular) | Protoheme [periplasm] => Protoheme [extracellular space] | several | - | - | -
Toluene  outer membrane porin transport | Toluene [extracellular space] <=> Toluene [periplasm] | several | - | WP_033360538.1 | -
Vanillin transport via diffusion  extracellular to periplasm | Vanillin [extracellular space] <=> Vanillin [periplasm] | several | - | - | -